# Folate transport and metabolism - Shewanella mangrovisoli
KEGG pathway smay04981
Organism: Shewanella mangrovisoli (Prokaryotes > Bacteria > other Gammaproteobacteria > Shewanella)
Derived from the reference map by orthology, which does not show that the pathway is active here.
Class: Organismal Systems > Digestive system

Genes
K0H60_17575: 5-formyltetrahydrofolate cyclo-ligase [K01934; EC 6.3.3.2]
folA (K0H60_16125): type 3 dihydrofolate reductase [K00287; EC 1.5.1.3]
K0H60_05835: serine hydroxymethyltransferase [K00600; EC 2.1.2.1]
K0H60_06750: thymidylate synthase [K00560; EC 2.1.1.45]
thyA (K0H60_15220): thymidylate synthase [K00560; EC 2.1.1.45]
metH (K0H60_16470): methionine synthase [K00548; EC 2.1.1.13]
